Phenylalanine metabolism in Pyrobaculum calidifontis (strain JCM 11548 / VA1)
Subsystem of Path2Models BMID000000140479, a genome-scale metabolic model of Pyrobaculum calidifontis (strain JCM 11548 / VA1). It holds 8 reactions and 13 genes.
The model assigns no subsystems; reactions are grouped by the KEGG pathway of their KEGG reaction, so a group may be only a fragment of its pathway. Arrows are two-way because the pipeline did not curate directions.

reaction | equation | compartment | EC | gene rule | PMID
MNXR32168_i: L-Phenylalanine:2-oxoglutarate aminotransferase | 2-oxoglutarate + L-phenylalanine ⇌ keto-phenylpyruvate + L-glutamate | intracellular | 2.6.1.1, 2.6.1.24, 2.6.1.42, 2.6.1.5, 2.6.1.57, 2.6.1.58, 2.6.1.60, 2.6.1.7, 2.6.1.9 | PCAL_RS00475 or PCAL_RS00695 or PCAL_RS08135 or PCAL_RS04855 or PCAL_RS05115 or MetaCyc_GIX2_934_MONOMER | -
MNXR7121_i: L-phenylalanine:NAD+ oxidoreductase (deaminating) | H2O + NAD(+) + L-phenylalanine ⇌ H(+) + NADH(2-) + NH4(+) + keto-phenylpyruvate | intracellular | 1.4.1.20, 1.4.1.9 | PCAL_RS00475 or PCAL_RS00695 or PCAL_RS04855 or PCAL_RS05115 or PCAL_RS08135 | -
MNXR15084_i: Phenylethylalcohol:NAD+ oxidoreductase | H(+) + NADH(2-) + phenylacetaldehyde ⇌ 2-phenylethanol + NAD(+) | intracellular | 1.1.1.1, 1.1.1.90 | MetaCyc_GIX2_902_MONOMER or MetaCyc_GIX2_1341_MONOMER or MetaCyc_GIX2_1423_MONOMER or MetaCyc_GIX2_1616_MONOMER | -
MNXR353_i: acetaldehyde:NAD+ oxidoreductase (CoA-acetylating) | H(+) + NADH(2-) + acetyl-CoA(4-) ⇌ CoA + acetaldehyde + NAD(+) | intracellular | 1.2.1.10 | MetaCyc_GIX2_1419_MONOMER | -
MNXR60328_i: (S)-3-hydroxyacyl-CoA:NAD+ oxidoreductase | H(+) + NADH(2-) + 3-oxoadipyl-CoA(5-) ⇌ 3-hydroxyadipyl-CoA + NAD(+) | intracellular | 1.1.1.157, 1.1.1.35 | MetaCyc_GIX2_860_MONOMER | -
MNXR10200_i: L-Phenylalanine:oxygen oxidoreductase (deaminating) | H2O + dioxygen + L-phenylalanine ⇌ NH4(+) + keto-phenylpyruvate + hydrogen peroxide | intracellular | 1.4.3.2 | PCAL_RS00475 or PCAL_RS00695 or PCAL_RS04855 or PCAL_RS05115 or PCAL_RS08135 | -
MNXR8072_i: L-phenylalanine:pyruvate aminotransferase | pyruvate + L-phenylalanine ⇌ keto-phenylpyruvate + L-alanine zwitterion | intracellular | 2.6.1.58 | PCAL_RS00475 or PCAL_RS00695 or PCAL_RS04855 or PCAL_RS05115 or PCAL_RS08135 | -
MNXR209_i: Succinyl-CoA:acetyl-CoA C-acyltransferase | CoA + 3-oxoadipyl-CoA(5-) ⇌ acetyl-CoA(4-) + succinyl-CoA(5-) | intracellular | 2.3.1.-, 2.3.1.16, 2.3.1.174 | PCAL_RS05755 | -

Genes: PCAL_RS00475, PCAL_RS00695, PCAL_RS08135, PCAL_RS04855, PCAL_RS05115, MetaCyc_GIX2_934_MONOMER, PCAL_RS05755, MetaCyc_GIX2_902_MONOMER, MetaCyc_GIX2_1341_MONOMER, MetaCyc_GIX2_1423_MONOMER, MetaCyc_GIX2_1616_MONOMER, MetaCyc_GIX2_1419_MONOMER, MetaCyc_GIX2_860_MONOMER